Organism: Actinomadura geliboluensis. Proteins placed by automatic annotation (unreviewed entries).

Member: glycerol-3-phosphate dehydrogenase [NAD(P)(+)] (EC 1.1.1.94); glycerol-3-phosphate dehydrogenase (NAD(+)) (EC 1.1.1.8). Genes: gpsA (ETD96_11945, A0A5S4H580)
  sn-glycerol 3-phosphate + NAD(+) = dihydroxyacetone phosphate + NADH + H(+) [RHEA:11092]
  sn-glycerol 3-phosphate + NADP(+) = dihydroxyacetone phosphate + NADPH + H(+) [RHEA:11096]

Pathway: glycerophospholipid metabolism (membrane lipid metabolism) in Actinomadura geliboluensis.
